L-tyrosine biosynthesis in Pseudarthrobacter enclensis

Class: Amino-acid biosynthesis. Proteins placed by automatic annotation (unreviewed entries).

Sub-pathway: (4-hydroxyphenyl)pyruvate from prephenate (NAD(+) route)
Step 1 of 1: prephenate dehydrogenase (EC 1.3.1.12). Genes: AS031_04800 (A0A0V8IRS8)
  prephenate + NAD(+) = 3-(4-hydroxyphenyl)pyruvate + CO2 + NADH [RHEA:13869]
